Organism: Brassica oleracea var. oleracea
Source: Boleracea_oleraceaCyc enzyme list, placed on PMN pathways by enzyme name (computationally predicted pathway/genome database)

Steps:
1. pyruvate + phosphate + ATP <=> H+ + phosphoenolpyruvate + AMP + diphosphate (EC 2.7.9.1)
   enzyme: pyruvate phosphate dikinase, encoded by Bo7g103820, Bo1g056680, Bo1g056690
2. phosphoenolpyruvate + hydrogen carbonate => phosphate + oxaloacetate (EC 4.1.1.31)
   enzyme: phosphoenolpyruvate carboxylase, encoded by Bo6g095900, Bo5g127590, Bo3g183930, Bo9g097380, Bo6g018460, Bo4g191690, Bo7g034290, Bo6g029520, Bo02988s010, Bo4g016200, Bo16435s010, Bo28614s010, Bo6g029490, Bo16648s010, Bo1g129870, Bo07997s010, Bo6g029510, Bo05668s010, Bo02228s010, Bo12553s010, Bo6g029500, Bo3g113710, Bo5g043080, Bo3g066500
3. acetyl-CoA + H2O + oxaloacetate => citrate + coenzyme A + H+ (EC 2.3.3.3, 2.3.3.16, 2.3.3.1)
   enzyme: citrate synthase, encoded by Bo3g037260, Bo4g108210, Bo4g194920, Bo8g092900, Bo6g076080, Bo8g092890, Bo4g017330, Bo3g165860, Bo4g106320, Bo8g092880
4. citrate <=> cis-aconitate + H2O (EC 4.2.1.3)
   enzyme: aconitase, encoded by Bo1g006160, Bo8g051550, Bo9g119010, Bo3g086730, Bo7g027890, Bo3g155790
5. cis-aconitate + H2O <=> D-threo-isocitrate (EC 4.2.1.3)
   enzyme: aconitase, encoded by Bo1g006160, Bo8g051550, Bo9g119010, Bo3g086730, Bo7g027890, Bo3g155790
6. D-threo-isocitrate + NADP+ <=> 2-oxoglutarate + CO2 + NADPH (EC 1.1.1.42)
   enzyme: isocitrate dehydrogenase, encoded by Bo7g014940, Bo3g002260, Bo6g099590, Bo2g052640, Bo3g155640, Bo2g003960, Bo6g074770, Bo9g008660, Bo00706s050, Bo6g036060, Bo5g138060, Bo02174s010, Bo6g083620, Bo9g183040, Bo3g166960, Bo1g006610, Bo3g009870
7. NAD+ + D-threo-isocitrate => 2-oxoglutarate + NADH + CO2 (EC 1.1.1.286, 1.1.1.41)
   enzyme: isocitrate dehydrogenase, encoded by Bo7g014940, Bo3g002260, Bo6g099590, Bo2g052640, Bo3g155640, Bo2g003960, Bo6g074770, Bo9g008660, Bo00706s050, Bo6g036060, Bo5g138060, Bo02174s010, Bo6g083620, Bo9g183040, Bo3g166960, Bo1g006610, Bo3g009870
   follows step 5
8. 2-oxoglutarate + L-glutamine + 2 reduced ferredoxin [iron-sulfur] cluster + 2 H+ => 2 L-glutamate + 2 oxidized ferredoxin [iron-sulfur] cluster (EC 1.4.7.1)
   enzyme: glutamate dehydrogenase (ferredoxin), encoded by Bo9g181380, Bo4g190740, Bo3g035470
   follows step 6
9. ammonium + L-glutamate + ATP => H+ + L-glutamine + ADP + phosphate (EC 6.3.1.2)
   enzyme: glutamine synthetase, encoded by Bo2g013150, Bo1g101640, Bo6g067170, Bo3g001150, Bo8g030490, Bo2g052760, Bo1g119140, Bo4g136670, Bo7g043480, Bo5g130530, Bo4g134700, Bo8g082540, Bo3g070270, Bo1g034320, Bo9g163050, Bo6g014300, Bo5g072700, Bo5g122570, Bo8g107520

Genes (82): Bo7g103820, Bo1g056680, Bo1g056690, Bo6g095900, Bo5g127590, Bo3g183930, Bo9g097380, Bo6g018460, Bo4g191690, Bo7g034290, Bo6g029520, Bo02988s010, Bo4g016200, Bo16435s010, Bo28614s010, Bo6g029490, Bo16648s010, Bo1g129870, Bo07997s010, Bo6g029510, Bo05668s010, Bo02228s010, Bo12553s010, Bo6g029500, Bo3g113710, Bo5g043080, Bo3g066500, Bo3g037260, Bo4g108210, Bo4g194920, Bo8g092900, Bo6g076080, Bo8g092890, Bo4g017330, Bo3g165860, Bo4g106320, Bo8g092880, Bo1g006160, Bo8g051550, Bo9g119010, Bo3g086730, Bo7g027890, Bo3g155790, Bo7g014940, Bo3g002260, Bo6g099590, Bo2g052640, Bo3g155640, Bo2g003960, Bo6g074770, Bo9g008660, Bo00706s050, Bo6g036060, Bo5g138060, Bo02174s010, Bo6g083620, Bo9g183040, Bo3g166960, Bo1g006610, Bo3g009870, Bo9g181380, Bo4g190740, Bo3g035470, Bo2g013150, Bo1g101640, Bo6g067170, Bo3g001150, Bo8g030490, Bo2g052760, Bo1g119140, Bo4g136670, Bo7g043480, Bo5g130530, Bo4g134700, Bo8g082540, Bo3g070270, Bo1g034320, Bo9g163050, Bo6g014300, Bo5g072700, Bo5g122570, Bo8g107520

This is the pathway L-glutamine biosynthesis III

Identifier: PWY-6549
Synonyms: L-glutamine biosynthesis (nitrogen remobilization from senescing leaves); glutamine biosynthesis (nitrogen remobilization from senescing leaves)
Pathway class: L-glutamine Biosynthesis
Linked pathways: pyruvate -> alanine degradation III
Evidence in the reference record: experimental
References: PMID 20202167

Summary (from the reference record of this pathway):
General Background In plants, the protein levels in seeds influence seed survival in natural settings and help determine the seeds' nutritional value and processing properties when they are grown for human and animal consumption. A large fraction of this protein content may be derived from the remobilization of nitrogen from proteins in senescing leaves [PMID 11244107, 16690166, 17244043]. This nitrogen can be transported in the form of amino acids, prinicipally glutamine, through the phloem. Improving the efficiency of this process could lead to the production of seed-based crops with higher protein levels [PMID 20202167]. One of the enzymes in this pathway, pyruvate, orthodiphosphate dikinase (PPDK), plays a prominent role in photosynthesis in C4 plants such as Zea mays (maize), yet it is also expressed in C3 plants, such as Arabidopsis thaliana col. This pathway may help to explain the physiological function of PPDK in C3 plants [PMID 20202167]. Interestingly, in all plant species studied to date, both a cytosolic and a chloroplastic isoform of the PPDK enzyme are generated from alternative promoters upstream of the same chromosomal locus. Over-expression of the cytosolic form of this enzyme in Arabidopsis during senescence can lead to an increase in seed weight and seed nitrogen content indicating that this form of the enzyme may be important for nitrogen remobilization [PMID 20202167]. About This Pathway Portions of this pathway likely occurs in several subcellular compartments, notably, the cytosol, mitochondria, and chloroplast. The pyruvate that initally feeds into this pathway may be derived from the deamination of some amino acids, such as threonine, glycine, serine, alanine, and cysteine. Starting with pyruvate, after the sequential activities of cytosolic PPDK and PEP carboxylase, the oxaloacetate (OAA) produced can flow into the TCA cycle in the mitochondria where it can be converted to citrate. The citrate may be metabolized in the mitochondria or the cytosol by aconitase. The subsequent transformation of isocitrate into 2-oxoglutarate can be catalyzed by NAD+-dependent isocitrate dehydrogenase in the mitochondria [PMID 16527867] or by NADP+-dependent isocitrate dehydrogenase in the cytosol [PMID 20199623, 20202167]. In the chloroplast, this 2-oxoglutarate carbon skeleton can then be transformed into a nitrogen-transporting amino acid by the activities of glutamate synthase and glutamine synthase. The resulting L-glutamine can then be exported to seeds through the phloem [PMID 20202167].
